One subsystem of Pnalgiovense (Penicillium-GEMs), a genome-scale metabolic model of Penicillium nalgiovense: 4 reactions and 4 genes.
The model file names no subsystems; reactions are grouped by the subsystem or pathway that their identifiers have in BiGG, VMH, KEGG or MetaCyc, so a group may be only a fragment of its pathway.

1. no name ENZRXNT9-772
   a 1-phosphatidyl-1D-myo-inositol 4,5-bisphosphate + H2O -> phosphate + a 1-phosphatidyl-1D-myo-inositol 4-phosphate  (CCO-CYTOSOL)
   Genes: PENSP3T00000006202

2. no name ENZRXN-17113
   H2O + a 1-phosphatidyl-1D-myo-inositol 4-phosphate -> phosphate + an L-1-phosphatidyl-inositol  (CCO-CYTOSOL)
   Genes: PENSP3T00000010239

3. no name ENZRXN-17058
   a 1-phosphatidyl-1D-myo-inositol 3,4-bisphosphate + H2O -> a 1-phosphatidyl-1D-myo-inositol 4-phosphate + phosphate  (CCO-CYTOSOL)
   Genes: PENSP3T00000009479

4. no name ENZRXN-17105
   H2O + a 1-phosphatidyl-1D-myo-inositol 3-phosphate -> an L-1-phosphatidyl-inositol + phosphate  (CCO-CYTOSOL)
   Genes: PENSP3T00000003897

Genes: PENSP3T00000006202, PENSP3T00000009479, PENSP3T00000003897, PENSP3T00000010239

Subsystem: 3-phosphoinositide degradation